Pentose phosphate pathway in Aedes aegypti

Class: Carbohydrate degradation. Proteins placed by automatic annotation (unreviewed entries).

Sub-pathway: D-ribose 5-phosphate from D-ribulose 5-phosphate (non-oxidative stage)
Step 1 of 1: ribose-5-phosphate isomerase (EC 5.3.1.6). Genes: 5575082 (Q16PI0)
  aldehydo-D-ribose 5-phosphate = D-ribulose 5-phosphate [RHEA:14657]

Sub-pathway: D-glyceraldehyde 3-phosphate and beta-D-fructose 6-phosphate from D-ribose 5-phosphate and D-xylulose 5-phosphate (non-oxidative stage)
Step 2 of 3: transaldolase (EC 2.2.1.2). Genes: 5571930 (Q16VW8), Q1HQU8
  D-sedoheptulose 7-phosphate + D-glyceraldehyde 3-phosphate = D-erythrose 4-phosphate + beta-D-fructose 6-phosphate [RHEA:17053]

Sub-pathway: D-ribulose 5-phosphate from D-glucose 6-phosphate (oxidative stage)
Step 1 of 3: glucose-6-phosphate dehydrogenase (NADP(+)) (EC 1.1.1.49); glucose-6-phosphate dehydrogenase [NAD(P)(+)] (EC 1.1.1.363). Genes: 5572093 (A0A6I8THL2)
  D-glucose 6-phosphate + NADP(+) = 6-phospho-D-glucono-1,5-lactone + NADPH + H(+) [RHEA:15841]
Step 2 of 3: 6-phosphogluconolactonase (EC 3.1.1.31). Genes: 5563882 (Q16H01)
  6-phospho-D-glucono-1,5-lactone + H2O = 6-phospho-D-gluconate + H(+) [RHEA:12556]
Step 3 of 3: phosphogluconate dehydrogenase (NADP(+)-dependent, decarboxylating) (EC 1.1.1.44). Genes: 5567259 (A0A6I8TC18)
  6-phospho-D-gluconate + NADP(+) = D-ribulose 5-phosphate + CO2 + NADPH [RHEA:10116]
